GMP biosynthesis via salvage pathway in Parasedimentitalea marina

Class: Purine metabolism. Proteins placed by automatic annotation (unreviewed entries).

Sub-pathway: GMP from guanine
Step 1 of 1: hypoxanthine phosphoribosyltransferase (EC 2.4.2.8); xanthine phosphoribosyltransferase (EC 2.4.2.22). Genes: gpt (EBB79_09900, A0A3T0N2D2)
  IMP + diphosphate = hypoxanthine + 5-phospho-alpha-D-ribose 1-diphosphate [RHEA:17973]
  GMP + diphosphate = guanine + 5-phospho-alpha-D-ribose 1-diphosphate [RHEA:25424]
  XMP + diphosphate = xanthine + 5-phospho-alpha-D-ribose 1-diphosphate [RHEA:10800]
